Nucleotide metabolism > pyrimidines > salvage pathway > uracil phosphoribosyltransferase (UPP)
Allium sativum, MapMan bin assignment (PLAZA 5.0)

Identifier: 6.2.2.2
Parent bin: Nucleotide metabolism > pyrimidines > salvage pathway

Genes assigned to this bin (2):
- Asa2G02066
- Asa2G02095
